Polypeptide chain elongation in Radiobacillus deserti

Class: Protein biosynthesis. Proteins placed by automatic annotation (unreviewed entries).

Other members. Genes: efp (FN924_10470, A0A516KGT9)
